# Protein homeostasis > ubiquitin-proteasome system > ubiquitin-fold protein conjugation > RUB/NEDD8 conjugation (neddylation) > RUB activating E1 heterodimer > large component ECR1

Organism: Physcomitrium patens
Source: MapMan bin assignment (MapMan store resource 542)

Genes assigned to this bin (2):
- pp3c19_5590v3.1
- pp3c21_10350v3.1

Identifier: 19.2.2.3.2.1
Parent bin: Protein homeostasis > ubiquitin-proteasome system > ubiquitin-fold protein conjugation > RUB/NEDD8 conjugation (neddylation) > RUB activating E1 heterodimer
